MapMan bin: Lipid metabolism > phytosterol biosynthesis > plant sterol pathway > sterol delta24 reductase
Species: Miscanthus sinensis
Database: MapMan bin assignment (PLAZA 5.0)
Identifier: 5.5.1.7
Parent bin: Lipid metabolism > phytosterol biosynthesis > plant sterol pathway

Genes assigned to this bin (4):
Misin07G555800 Misin18G280100 Misin19G275200 MisinT029700
